MapMan bin: Carbohydrate metabolism > starch metabolism > degradation > hydrolysis and phosphorolysis
Species: Saccharum spontaneum
Database: MapMan bin assignment (PLAZA 5.0)
Identifier: 3.2.3.3
Parent bin: Carbohydrate metabolism > starch metabolism > degradation
Child terms with annotated genes: Carbohydrate metabolism > starch metabolism > degradation > hydrolysis and phosphorolysis > amylase activities (43); Carbohydrate metabolism > starch metabolism > degradation > hydrolysis and phosphorolysis > starch-debranching activities (8); Carbohydrate metabolism > starch metabolism > degradation > hydrolysis and phosphorolysis > plastidial glucanotransferase (DPE1) (1); Carbohydrate metabolism > starch metabolism > degradation > hydrolysis and phosphorolysis > plastidial alpha-glucan phosphorylase (1)

Carbohydrate metabolism > starch metabolism > degradation > hydrolysis and phosphorolysis > amylase activities (43):
Sspon.01G0002420-1A Sspon.01G0002420-2C Sspon.01G0014860-1A Sspon.01G0014860-2B Sspon.01G0014860-3C Sspon.01G0014860-4D Sspon.01G0018100-1A Sspon.01G0055050-1C Sspon.01G0055050-2D Sspon.02G0006060-1A Sspon.02G0006060-1P Sspon.02G0006060-1T Sspon.02G0006060-3C Sspon.02G0006060-4D Sspon.02G0013220-1P Sspon.02G0013220-1T Sspon.02G0013220-2B Sspon.02G0013220-2P Sspon.02G0013220-2T Sspon.02G0013220-3C Sspon.02G0013220-3P Sspon.02G0013220-4D Sspon.02G0015350-1A Sspon.02G0015350-2B Sspon.02G0015350-3C
Sspon.02G0015350-4D Sspon.02G0015810-1A Sspon.02G0015810-1P Sspon.02G0015810-2B Sspon.02G0015820-1A Sspon.02G0015830-1A Sspon.02G0017910-1A Sspon.02G0017910-2D Sspon.03G0031450-1B Sspon.03G0031450-1P Sspon.03G0031450-2C Sspon.03G0031450-3D Sspon.04G0031260-1C Sspon.04G0031260-2D Sspon.05G0026030-1B Sspon.05G0026030-1T Sspon.05G0026030-2C Sspon.05G0026030-3D

Carbohydrate metabolism > starch metabolism > degradation > hydrolysis and phosphorolysis > starch-debranching activities (8):
Sspon.02G0012620-1A, Sspon.02G0012620-1P, Sspon.02G0012620-3D, Sspon.05G0014490-1A, Sspon.05G0014490-1P, Sspon.05G0014490-3C, Sspon.05G0014500-1A, Sspon.05G0014500-2B

Carbohydrate metabolism > starch metabolism > degradation > hydrolysis and phosphorolysis > plastidial glucanotransferase (DPE1) (1):
- Sspon.02G0002970-1A

Carbohydrate metabolism > starch metabolism > degradation > hydrolysis and phosphorolysis > plastidial alpha-glucan phosphorylase (1):
- Sspon.01G0049600-1P
